PLBD1
Organism: Homo sapiens
Evidence: text mining, prediction, high-throughput screens or automatic expansion of pathway diagrams; not curated as such by hand
Identifier: Q6P4A8
Protein name: Lysosomal leucine aminopeptidase

Text-mined or predicted regulation:
- Transcription factors without a cited paper, each regulates transcription of PLBD1: CEBPA, CTCF, FOXA1, GATA3 [PAZAR, DoRothEA confidence D]; HES1 [ReMap, DoRothEA confidence D]; SPI1 [ARACNe-GTEx, PAZAR, DoRothEA confidence D]; TFAP2C [HOCOMOCO, PAZAR, DoRothEA confidence C]

Intercellular roles and location: ecm, intracellular